CTP biosynthesis via de novo pathway in Eulacestoma nigropectus

Class: Pyrimidine metabolism. Proteins placed by automatic annotation (unreviewed entries).

Sub-pathway: CTP from UDP
Step 2 of 2: CTP synthase (glutamine hydrolyzing) (EC 6.3.4.2). Genes: Ctps2 (EULNIG_R10311, A0A7K8CU94), Ctps1 (EULNIG_R01086, A0A7K8D967)
  UTP + L-glutamine + ATP + H2O = CTP + L-glutamate + ADP + phosphate + 2 H(+) [RHEA:26426]
